A KEGG organism pathway
Organism: Alcaligenes aquatilis (Prokaryotes > Bacteria > Betaproteobacteria > Alcaligenes)
Derived from the reference map by orthology, which does not show that the pathway is active here.
Only part of this genome's gene assignments is listed here.

[Genes]
- rplK (D3M96_19615): large subunit ribosomal protein L11 [K02867]
- D3M96_19345: 50S ribosomal protein L14 [K02874]
- D3M96_19485: 50S ribosomal protein L16 [K02878]
- rplU (D3M96_16895): large subunit ribosomal protein L21 [K02888]
- D3M96_16900: 50S ribosomal protein L27 [K02899]
- D3M96_19480: 50S ribosomal protein L29 [K02904]
- rpmG (D3M96_13465): large subunit ribosomal protein L33 [K02913]
- rpmH (D3M96_19815): large subunit ribosomal protein L34 [K02914]
- D3M96_19285: 50S ribosomal protein L36 [K02919]
- rpsR (D3M96_06755): small subunit ribosomal protein S18 [K02963]
- rpsB (D3M96_11090): small subunit ribosomal protein S2 [K02967]
- D3M96_19325: 30S ribosomal protein S8 [K02994]

This pathway is Ribosome - Alcaligenes aquatilis.
KEGG pathway aaqu03010
Class: Genetic Information Processing > Translation
